KBase model GCF_000306765.2: Lipopolysaccharide biosynthesis
Organism: Haloferax mediterranei ATCC 33500
18 reactions.
The model file names no subsystems; reactions are grouped by the subsystem or pathway that their identifiers have in BiGG, VMH, KEGG or MetaCyc, so a group may be only a fragment of its pathway.

1. phosphoenolpyruvate:D-arabinose-5-phosphate C-(1-carboxyvinyl)transferase (phosphate-hydrolysing, 2-carboxy-2-oxoethyl-forming), EC 2.5.1.55, 4.1.2.16
   H2O + Phosphoenolpyruvate + D-Arabinose5-phosphate -> Phosphate + 3-Deoxy-D-manno-octulosonate8-phosphate  (cytosol)

2. 3-Deoxy-D-manno-octulosonate-8-phosphate 8-phosphohydrolase, EC 3.1.3.45
   H2O + 3-Deoxy-D-manno-octulosonate8-phosphate -> Phosphate + KDO  (cytosol)

3. CTP:3-deoxy-D-manno-octulosonate cytidylyltransferase, EC 2.7.7.38
   CTP + KDO -> PPi + H+ + CMP-KDO  (cytosol)

4. CMP-3-deoxy-D-manno-oct-2-ulosonate:lipid IVA 3-deoxy-D-manno-oct-2-ulosonate transferase, EC 2.4.99.12
   CMP-KDO + Lipid IV(A) -> CMP + H+ + KDO-lipid IV(A)  (cytosol)

5. CMP-3-deoxy-D-manno-oct-2-ulosonate:(KDO)-lipid IVA 3-deoxy-D-manno-oct-2-ulosonate transferase, EC 2.4.99.13
   CMP-KDO + KDO-lipid IV(A) -> CMP + H+ + kdo2-lipid iva  (cytosol)

6. Endotoxin Synthesis (lauroyl transferase), EC 2.3.1.-, 2.3.1.241
   kdo2-lipid iva + Dodecanoyl-ACP -> Lauroyl-KDO2-lipid IV(A) + ACP  (cytosol)

7. Endotoxin Synthesis (myristoyl transferase), EC 2.3.1.-
   Lauroyl-KDO2-lipid IV(A) + Myristoyl-ACP -> kdo2-lipid a + ACP  (cytosol)

8. D-glycero-beta-D-manno-heptose-7-phosphate aldose-ketose-isomerase, EC 5.3.1.28
   Sedoheptulose7-phosphate -> D-Glycero-D-manno-heptose7-phosphate  (cytosol)

9. ATP:D-glycero-beta-D-manno-heptose 7-phosphate 1-phosphotransferase, EC 2.7.1.167
   ATP + D-Glycero-D-manno-heptose7-phosphate -> ADP + H+ + D-Glycero-D-manno-heptose1-7-bisphosphate  (cytosol)

10. D-glycero-beta-D-manno-heptose 1,7-bisphosphate 7-phosphohydrolase, EC 3.1.3.82
   H2O + D-Glycero-D-manno-heptose1-7-bisphosphate -> Phosphate + D-Glycero-D-manno-heptose1-phosphate  (cytosol)

11. ATP:D-glycero-beta-D-manno-heptose 1-phosphate adenylyltransferase, EC 2.7.7.70
   ATP + D-Glycero-D-manno-heptose1-phosphate -> PPi + ADP-D-glycero-D-manno-heptose  (cytosol)

12. ADP-D-glycero-D-manno-heptose 6-epimerase, EC 5.1.3.20
   ADP-D-glycero-D-manno-heptose -> ADP-L-glycero-D-manno-heptose  (cytosol)

13. (R)-3-Hydroxytetradecanoly-[acyl-carrier-protein]:UDP-N-acetyl-glucosamine 3-O-(3-hydroxytetradecanoyl)transferase, EC 2.3.1.129
   UDP-N-acetylglucosamine + H+ + HMA -> UDP-3-O-(beta-hydroxymyristoyl)-N-acetylglucosamine + ACP  (cytosol)

14. UDP-3-O-[(3R)-3-hydroxymyristoyl]-N-acetylglucosamine amidohydrolase, EC 3.5.1.108
   H2O + UDP-3-O-(beta-hydroxymyristoyl)-N-acetylglucosamine -> Acetate + UDP-3-O-(beta-hydroxymyristoyl)-D-glucosamine  (cytosol)

15. (3R)-3-hydroxymyristoyl-[acyl-carrier protein]:UDP-3-O-[(3R)-3-hydroxymyristoyl]-alpha-D-glucosamine N-acetyltransferase, EC 2.3.1.191
   UDP-3-O-(beta-hydroxymyristoyl)-D-glucosamine + HMA -> UDP-2,3-bis(3-hydroxytetradecanoyl)glucosamine + ACP  (cytosol)

16. UDP-2,3-bis[(3R)-3-hydroxymyristoyl]-alpha-D-glucosamine 2,3-bis[(3R)-3-hydroxymyristoyl]-beta-D-glucosaminyl 1-phosphate phosphohydrolase, EC 3.6.1.54
   H2O + UDP-2,3-bis(3-hydroxytetradecanoyl)glucosamine -> 2 H+ + UMP + Lipid X  (cytosol)

17. UDP-2,3-bis(3-hydroxytetradecanoyl)glucosamine:2,3-bis-(3-hydroxytetradecanoyl)-alpha-D-glucosaminyl-1-phosphate 2,3-bis(3-hydroxytetradecanoyl)-glucosaminyltransferase, EC 2.4.1.182
   UDP-2,3-bis(3-hydroxytetradecanoyl)glucosamine + Lipid X -> UDP + Lipid A disaccharide  (cytosol)

18. ATP:2,3,2',3'-tetrakis(3-hydroxytetradecanoyl)-D-glucosaminyl-beta-D-1,6-glucosaminyl-alpha-phosphate 4-O'-phosphotransferase, EC 2.7.1.130
   ATP + Lipid A disaccharide -> ADP + H+ + Lipid IV(A)  (cytosol)